Organism: Monilinia fructicola. Proteins placed by automatic annotation (unreviewed entries).

Sub-pathway: L-glutamate 5-semialdehyde from L-glutamate
Step 2 of 2: glutamate-5-semialdehyde dehydrogenase (EC 1.2.1.41). Genes: EYC84_006002 (A0A5M9K1A4)
  L-glutamate 5-semialdehyde + phosphate + NADP(+) = L-glutamyl 5-phosphate + NADPH + H(+) [RHEA:19541]

Sub-pathway: L-glutamate 5-semialdehyde from L-ornithine
Step 1 of 1: ornithine aminotransferase (EC 2.6.1.13). Genes: EYC84_004510 (A0A5M9K0L4), EYC84_004509 (A0A5M9K3H0)
  a 2-oxocarboxylate + L-ornithine = L-glutamate 5-semialdehyde + an L-alpha-amino acid [RHEA:13877]

Sub-pathway: L-proline from L-glutamate 5-semialdehyde
Step 1 of 1: pyrroline-5-carboxylate reductase (EC 1.5.1.2). Genes: EYC84_001675 (A0A5M9JQZ8)
  L-proline + NADP(+) = (S)-1-pyrroline-5-carboxylate + NADPH + 2 H(+) [RHEA:14109]

Pathway: L-proline biosynthesis (amino-acid biosynthesis) in Monilinia fructicola.
